Organism: Vaccinium macrocarpon
Source: MapMan bin assignment (PLAZA 5.0)

Endonuclease (1):
vmacro15619

Crosslink repair helicase (2):
vmacro17637, vmacro23112

MapMan bin: Cell cycle organisation > mitosis and meiosis > meiotic recombination > meiotic crossover > class II interference-insensitive crossover pathway > MUS81-independent pathway
Identifier: 13.3.5.5.2.2
Parent bin: Cell cycle organisation > mitosis and meiosis > meiotic recombination > meiotic crossover > class II interference-insensitive crossover pathway
Child terms with annotated genes: Cell cycle organisation > mitosis and meiosis > meiotic recombination > meiotic crossover > class II interference-insensitive crossover pathway > MUS81-independent pathway > endonuclease (FAN1) (1); Cell cycle organisation > mitosis and meiosis > meiotic recombination > meiotic crossover > class II interference-insensitive crossover pathway > MUS81-independent pathway > crosslink repair helicase (HRQ1) (2)
